L-leucine biosynthesis in Priestia filamentosa

Class: Amino-acid biosynthesis. Proteins placed by automatic annotation (unreviewed entries).

Sub-pathway: L-leucine from 3-methyl-2-oxobutanoate
Step 1 of 4: 2-isopropylmalate synthase (EC 2.3.3.13). Genes: leuA (BEH_20765, A0A1X7CT78)
  3-methyl-2-oxobutanoate + acetyl-CoA + H2O = (2S)-2-isopropylmalate + CoA + H(+) [RHEA:21524]
Step 2 of 4: 3-isopropylmalate dehydratase (EC 4.2.1.33). Genes: leuD (BEH_20750, A0A1X7CT83), leuC (BEH_20755, A0A1X7CTB7)
  (2R,3S)-3-isopropylmalate = (2S)-2-isopropylmalate [RHEA:32287]
Step 3 of 4: 3-isopropylmalate dehydrogenase (EC 1.1.1.85). Genes: leuB (BEH_20760, A0A1X7CT16)
  (2R,3S)-3-isopropylmalate + NAD(+) = 4-methyl-2-oxopentanoate + CO2 + NADH [RHEA:32271]
Step 4 of 4: branched-chain-amino-acid transaminase (EC 2.6.1.42). Genes: BEH_04205 (A0A0H4KSU6)
  L-isoleucine + 2-oxoglutarate = (S)-3-methyl-2-oxopentanoate + L-glutamate [RHEA:24801]
  L-valine + 2-oxoglutarate = 3-methyl-2-oxobutanoate + L-glutamate [RHEA:24813]
  L-leucine + 2-oxoglutarate = 4-methyl-2-oxopentanoate + L-glutamate [RHEA:18321]
